One subsystem of EMBL GEMs Bacillus mesonae FJAT 13985, a genome-scale metabolic model of Bacillus mesonae FJAT 13985: 19 reactions and 20 genes.
The model file names no subsystems; reactions are grouped by the subsystem or pathway that their identifiers have in BiGG, VMH, KEGG or MetaCyc, so a group may be only a fragment of its pathway.

reaction | equation | compartment | EC | gene rule | PMID
3-hydroxyisobutyryl-CoA hydrolase | H2O + (S)-3-Hydroxyisobutyryl-CoA → CoA + H+ + 3-Hydroxy-2-methylpropanoate | cytosol | 3.1.2.4 | WP_066395667.1 | -
Acetolactate synthase | H+ + 2 Pyruvate → (S)-2-Acetolactate + CO2 | cytosol | 2.2.1.6 | WP_066399500.1 or (WP_066393283.1 and WP_066393285.1) | -
Ketol-acid reductoisomerase (2,3-dihydroxy-3-methylbutanoate) | (R)-2,3-Dihydroxy-3-methylbutanoate + NADP+ ⇌ (S)-2-Acetolactate + H+ + NADPH | cytosol | 1.1.1.86 | WP_066393273.1 | -
Acyl CoA dehydrogenase  isobutyryl CoA | O2 + 2 Isobutyryl-CoA → 2 H2O + 2 2-Methylprop-2-enoyl-CoA | cytosol | 1.3.99.2 | WP_066385577.1 or WP_066386911.1 or WP_066391241.1 | -
Dihydroxy-acid dehydratase (2,3-dihydroxy-3-methylbutanoate) | (R)-2,3-Dihydroxy-3-methylbutanoate → 3-Methyl-2-oxobutanoate + H2O | cytosol | 4.2.1.9 | WP_066386015.1 or WP_066393291.1 or WP_084797960.1 | -
2-isopropylmalate synthase | 3-Methyl-2-oxobutanoate + Acetyl-CoA + H2O → 3-Carboxy-3-hydroxy-4-methylpentanoate + CoA + H+ | cytosol | 2.3.3.13 | WP_066393270.1 | -
2-isopropylmalate hydratase | 2-Isopropylmaleate + H2O ⇌ 3-Carboxy-3-hydroxy-4-methylpentanoate | cytosol | 4.2.1.33 | WP_066393260.1 and WP_066393263.1 | -
Valine dehydrogenase | H2O + NAD+ + L-Valine ⇌ 3-Methyl-2-oxobutanoate + H+ + NADH + Ammonium | cytosol | 1.4.1.23, 1.4.1.9 | WP_066385281.1 | -
Valine transaminase | 2-Oxoglutarate + L-Valine ⇌ 3-Methyl-2-oxobutanoate + L-Glutamate | cytosol | 2.6.1.6 | WP_066391756.1 or WP_066393753.1 | -
Isoleucine transaminase | 2-Oxoglutarate + L-Isoleucine ⇌ (S)-3-Methyl-2-oxopentanoate + L-Glutamate | cytosol | 2.6.1.42 | WP_066391756.1 or WP_066393753.1 | -
Leucine transaminase | 2-Oxoglutarate + L-Leucine ⇌ 4-Methyl-2-oxopentanoate + L-Glutamate | cytosol | 2.6.1.67 | WP_066391756.1 or WP_066393753.1 | -
L leucine dehydrogenase | H2O + L-Leucine + NAD+ ⇌ 4-Methyl-2-oxopentanoate + H+ + NADH + Ammonium | cytosol | 1.4.1.9 | WP_066385281.1 | -
3-isopropylmalate dehydrogenase | 3-Carboxy-2-hydroxy-4-methylpentanoate + NAD+ → 3-Carboxy-4-methyl-2-oxopentanoate + H+ + NADH | cytosol | 1.1.1.85 | WP_066393267.1 | -
2-Oxo-4-methyl-3-carboxypentanoate decarboxylation | 3-Carboxy-4-methyl-2-oxopentanoate + H+ → 4-Methyl-2-oxopentanoate + CO2 | cytosol | 1.1.1.85 | none (spontaneous) | -
3-isopropylmalate dehydratase | 3-Carboxy-2-hydroxy-4-methylpentanoate ⇌ 2-Isopropylmaleate + H2O | cytosol | 4.2.1.33 | WP_066393260.1 and WP_066393263.1 | -
L-threonine deaminase | L-Threonine → 2-Oxobutanoate + Ammonium | cytosol | 4.3.1.19 | WP_066398172.1 or WP_066400556.1 | -
2-aceto-2-hydroxybutanoate synthase | 2-Oxobutanoate + H+ + Pyruvate → (S)-2-Aceto-2-hydroxybutanoate + CO2 | cytosol | 2.2.1.6 | WP_066393283.1 and WP_066393285.1 | -
Ketol-acid reductoisomerase (2-Acetolactate) | (S)-2-Aceto-2-hydroxybutanoate + H+ + NADPH ⇌ (R)-2,3-Dihydroxy-3-methylpentanoate + NADP+ | cytosol | 1.1.1.86 | WP_066393273.1 | -
Dihydroxy-acid dehydratase (2,3-dihydroxy-3-methylpentanoate) | (R)-2,3-Dihydroxy-3-methylpentanoate → (S)-3-Methyl-2-oxopentanoate + H2O | cytosol | 4.2.1.9 | WP_066386015.1 or WP_066393291.1 or WP_084797960.1 | -

Genes: WP_066395667.1, WP_066393283.1, WP_066393285.1, WP_066399500.1, WP_066385577.1, WP_066386911.1, WP_066391241.1, WP_066386015.1, WP_066393291.1, WP_084797960.1, WP_066391756.1, WP_066393753.1, WP_066393267.1, WP_066393260.1, WP_066393263.1, WP_066393270.1, WP_066393273.1, WP_066385281.1, WP_066398172.1, WP_066400556.1

Subsystem: Valine, leucine, and isoleucine metabolism